Agmatine biosynthesis in Vibrio azureus NBRC 104587

Class: Amine and polyamine biosynthesis. Proteins placed by automatic annotation (unreviewed entries).

Sub-pathway: agmatine from L-arginine
Step 1 of 1: arginine decarboxylase (EC 4.1.1.19). Genes: speA (VAZ01S_066_00260, U3C777)
  L-arginine + H(+) = agmatine + CO2 [RHEA:17641]
